Organism: Carica papaya
Source: MapMan bin assignment (PLAZA 5.0)

Genes assigned to this bin (1):
- Cpa.g.sc215.12

MapMan bin: Carbohydrate metabolism > starch metabolism > degradation > dephosphorylation > alpha-amylase-binding scaffold protein (LSF1)
Identifier: 3.2.3.2.3
Parent bin: Carbohydrate metabolism > starch metabolism > degradation > dephosphorylation
